# Nonribosomal peptide structures - Hafnia paralvei
KEGG pathway hpar01054
Organism: Hafnia paralvei (Prokaryotes > Bacteria > Enterobacteria > Hafnia)
Projected from a reference pathway through KEGG orthologs, so not all of it need apply to this organism.
Only part of this genome's gene assignments is listed here.
Class: Metabolism > Metabolism of terpenoids and polyketides

Genes:
AL518_11210: aspartate racemase [K01779; EC 5.1.1.13]
